L-threonine biosynthesis in Rugamonas rubra

Class: Amino-acid biosynthesis. Proteins placed by automatic annotation (unreviewed entries).

Sub-pathway: L-threonine from L-aspartate
Step 1 of 5: aspartate kinase (EC 2.7.2.4). Genes: SAMN02982985_03169 (A0A1I4NX82)
  L-aspartate + ATP = 4-phospho-L-aspartate + ADP [RHEA:23776]
Step 2 of 5: aspartate-semialdehyde dehydrogenase (EC 1.2.1.11). Genes: asd (SAMN02982985_02464, A0A1I4ML43)
  L-aspartate 4-semialdehyde + phosphate + NADP(+) = 4-phospho-L-aspartate + NADPH + H(+) [RHEA:24284]
Step 4 of 5: homoserine kinase (EC 2.7.1.39). Genes: thrB (SAMN02982985_04500, A0A1I4RUX3)
  L-homoserine + ATP = O-phospho-L-homoserine + ADP + H(+) [RHEA:13985]

Not placed at a step:
Other members. Genes: SAMN02982985_02524 (A0A1I4MNI8)
